Inositol phosphate metabolism - Lactobacillus mulieris
KEGG pathway lmul00562
Organism: Lactobacillus mulieris (Prokaryotes > Bacteria > Bacilli > Lactobacillus)
Projected from a reference pathway through KEGG orthologs, so not all of it need apply to this organism.
Only part of this genome's gene assignments is listed here.
Class: Metabolism > Carbohydrate metabolism

[Reactions]
* Glycerone phosphate => D-Glyceraldehyde 3-phosphate. D-Glyceraldehyde 3-phosphate <=> Glycerone phosphate (R01015, EC 5.3.1.1). Catalysed by triosephosphate isomerase (TIM): tpiA (PUW59_06585).
